Organism: Lonicera japonica
Source: MapMan bin assignment (PLAZA 5.0)

Genes assigned to this bin (3):
- Lj7A282G46
- Lj2A210T53
- Lj8C556T4

MapMan bin: Protein homeostasis > proteolysis > cysteine-type peptidase activities > C13-class asparaginyl endopeptidase (Legumain)
Identifier: 19.4.1.3
Parent bin: Protein homeostasis > proteolysis > cysteine-type peptidase activities
